Lipid A biosynthesis in Stappia indica PHM037

Genome GCF_009789575.1 (Alphaproteobacteria); 9 of 9 orthologous groups present.

- LpxA, Acyl-[acyl carrier protein]--UDP-N-acetylglucosamine O-acyltransferase (COG1043; EC 2.3.1.129): GH266_RS01720 (WP_158192354.1, 269 aa)
  a (3R)-hydroxyacyl-[ACP] + UDP-N-acetyl-alpha-D-glucosamine = a UDP-3-O-[(3R)-3-hydroxyacyl]-N-acetyl-alpha-D-glucosamine + holo-[ACP]
- LpxC, UDP-3-O-acyl-N-acetylglucosamine deacetylase (COG0774; EC 3.5.1.108): GH266_RS06635 (WP_158193195.1, 315 aa)
  a UDP-3-O-[(3R)-3-hydroxyacyl]-N-acetyl-alpha-D-glucosamine + H2O = a UDP-3-O-[(3R)-3-hydroxyacyl]-alpha-D-glucosamine + acetate
- LpxD, UDP-3-O-[3-hydroxymyristoyl] glucosamine N-acyltransferase (COG1044; EC 2.3.1.191): GH266_RS01730 (WP_158192356.1, 352 aa)
  a UDP-3-O-[(3R)-3-hydroxyacyl]-alpha-D-glucosamine + a (3R)-hydroxyacyl-[ACP] = a UDP-2-N,3-O-bis[(3R)-3-hydroxyacyl]-alpha-D-glucosamine + holo-[ACP] + H(+)
- LpxB, Lipid A disaccharide synthetase (COG0763; EC 2.4.1.182): GH266_RS01710 (WP_158192353.1, 398 aa)
  a lipid X + a UDP-2-N,3-O-bis[(3R)-3-hydroxyacyl]-alpha-D-glucosamine = a lipid A disaccharide + UDP + H(+)
- LpxK, Tetraacyldisaccharide-1-P 4'-kinase (Lipid A 4'-kinase) (COG1663; EC 2.7.1.130): GH266_RS18280 (WP_244953715.1, 345 aa)
  a lipid A disaccharide + ATP = a lipid IVA + ADP + H(+)
- KdsA, 3-deoxy-D-manno-octulosonic acid (KDO) 8-phosphate synthase (COG2877; EC 2.5.1.55): GH266_RS00805 (WP_158192195.1, 283 aa)
  D-arabinose 5-phosphate + phosphoenolpyruvate + H2O = 3-deoxy-alpha-D-manno-2-octulosonate-8-phosphate + phosphate
- KdsB, CMP-2-keto-3-deoxyoctulosonic acid synthetase (COG1212; EC 2.7.7.38): GH266_RS15295 (WP_244953699.1, 254 aa)
  3-deoxy-alpha-D-manno-oct-2-ulosonate + CTP = CMP-3-deoxy-beta-D-manno-octulosonate + diphosphate
- KdtA, 3-deoxy-D-manno-octulosonic-acid transferase (COG1519; EC 2.4.99.12;EC 2.4.99.13): GH266_RS18285 (WP_158195100.1, 451 aa)
  a lipid IVA + CMP-3-deoxy-beta-D-manno-octulosonate = an alpha-Kdo-(2->6)-lipid IVA + CMP + H(+); an alpha-Kdo-(2->6)-lipid IVA + CMP-3-deoxy-beta-D-manno-octulosonate = an alpha-Kdo-(2->4)-alpha-Kdo-(2->6)-lipid IVA + CMP + H(+)
- LpxP, Palmitoleoyl-ACP: Kdo2-lipid-IV acyltransferase (COG1560; EC 2.3.1.242): GH266_RS00855 (WP_158192204.1, 305 aa)
  (9Z)-hexadecenoyl-[ACP] + alpha-Kdo-(2->4)-alpha-Kdo-(2->6)-lipid IVA (E. coli) = (9Z)-hexadecenoyl-(Kdo)2-lipid IVA (E. coli) + holo-[ACP]
